Organism: Homo sapiens

Predicted complexes listed under this subunit:
1. [this subunit], NSD3 [hu.MAP3]
2. [this subunit], PWWP2B, FARP1 [hu.MAP]

Subunit: BRD2